Organism: Duganella guangzhouensis. Proteins placed by automatic annotation (unreviewed entries).

Sub-pathway: menaquinol from 1,4-dihydroxy-2-naphthoate
Step 2 of 2: demethylmenaquinone methyltransferase (EC 2.1.1.163); 2-methoxy-6-polyprenyl-1,4-benzoquinol methylase (EC 2.1.1.201). Genes: ubiE (GJ699_27630, A0A6I2L7X9)
  a 2-demethylmenaquinol + S-adenosyl-L-methionine = a menaquinol + S-adenosyl-L-homocysteine + H(+) [RHEA:42640]
  a 2-methoxy-6-(all-trans-polyprenyl)benzene-1,4-diol + S-adenosyl-L-methionine = a 5-methoxy-2-methyl-3-(all-trans-polyprenyl)benzene-1,4-diol + S-adenosyl-L-homocysteine + H(+) [RHEA:28286]

Pathway: menaquinone biosynthesis (quinol/quinone metabolism) in Duganella guangzhouensis.
